# S-Adenosyl-L-Methionine Cycle (SMP0503209)

Organism: Acinetobacter junii SH205
Category: Metabolite Pathway / Metabolic
Propagated by homology from SMP0002092

## Summary
The S-adenosyl-L-methionine cycle starts with S-adenosyl-L-methionine reacting with (a demethylated methyl donor ) dimethylglycine resulting in the release of a hydrogen ion, a betain (a methylated methyl donor) and a S-adenosyl-L-homocysteine. The s-adenosyl-L-homocysteine reacts with a water molecule through a S-adenosylhomocysteine nucleosidase resulting in the release of a adenine and a ribosyl-L-homocysteine. This compound in turn reacts with a s-ribosylhomocysteine lyase resulting in the release of a l-homocysteine and a autoinducer 2. The L-homocysteine reacts with a N5-methyl-tetrahydropteroyl tri-L-glutamate through a methionine synthase resulting in the release of a tetrahydropteroyl tri-L-glutamate and a methione. The methionine in turn reacts with a water molecule and ATP molecule through a methionine adenosyltransferase resulting in the release of a diphosphate, a phosphate and a s-adenosyl-L-methionine.

## Proteins
Transporter

## Genes in the diagram
dusB, HMPREF0026_03108, HMPREF0026_01120

## Compounds and other labels in the diagram
5-Methyltetrahydrofolic acid; Adenine; Adenosine triphosphate; autoinducer 2; Dimethylglycine; Homocysteine; Hydrogen Ion; L-Methionine; Phosphate; Protein; Pyrophosphate; S-Adenosylhomocysteine; S-Adenosylmethionine;  S-ribosyl-L-homocysteine; Tetrahydrofolic acid; Water